EMBL GEMs Actinokineospora terrae DSM 44260: Vitamins and Cofactor Biosynthesis
Organism: Actinokineospora terrae DSM 44260
7 reactions and 5 genes.
The model file names no subsystems; reactions are grouped by the subsystem or pathway that their identifiers have in BiGG, VMH, KEGG or MetaCyc, so a group may be only a fragment of its pathway.

1. Acyl Carrier Protein Synthase (ACPS), EC 3.6.1.-
   CoA + H2O -> 2 H+ + Pantetheine 4'-phosphate + Adenosine 3',5'-bisphosphate  (cytosol)
   Genes: WP_092779194.1

2. Hydroxymethylpyrimidine kinase (CTP) (HMPK2)
   4-Amino-5-hydroxymethyl-2-methylpyrimidine + CTP -> 4-Amino-2-methyl-5-phosphomethylpyrimidine + CDP + H+  (cytosol)
   Genes: WP_092779438.1

3. Hydroxymethylpyrimidine kinase (UTP) (HMPK3)
   4-Amino-5-hydroxymethyl-2-methylpyrimidine + UTP -> 4-Amino-2-methyl-5-phosphomethylpyrimidine + H+ + UDP  (cytosol)
   Genes: WP_092779438.1

4. Hydroxymethylpyrimidine kinase (GTP) (HMPK4)
   4-Amino-5-hydroxymethyl-2-methylpyrimidine + GTP -> 4-Amino-2-methyl-5-phosphomethylpyrimidine + GDP + H+  (cytosol)
   Genes: WP_092779438.1

5. 2C-methyl-D-erythritol 2,4 cyclodiphosphate dehydratase (MECDPDH4)
   2-C-methyl-D-erythritol 2,4-cyclodiphosphate + H+ + Ferredoxin (reduced form 4:2) -> 1-hydroxy-2-methyl-2-(E)-butenyl 4-diphosphate + H2O + Ferredoxin (oxidized form 4:2)  (cytosol)
   Genes: WP_092776484.1

6. 5,10-methylenetetrahydrofolate reductase (FADH2) (MTHFR), EC 1.7.99.5
   FADH2 + H+ + 5,10-Methylenetetrahydrofolate -> 5-Methyltetrahydrofolate + FAD  (cytosol)
   Genes: WP_092784714.1

7. Phosphopantothenate-cysteine ligase (PPNCL), EC 6.3.2.5
   D-4'-Phosphopantothenate + CTP + L-Cysteine -> N-((R)-4-Phosphopantothenoyl)-L-cysteine + CDP + H+ + Phosphate  (cytosol)
   Genes: WP_092776266.1

Genes: WP_092779194.1, WP_092779438.1, WP_092776484.1, WP_092784714.1, WP_092776266.1